Glycerophospholipid metabolism - Constantimarinum furrinae
KEGG pathway alti00564
Organism: Constantimarinum furrinae (Prokaryotes > Bacteria > Bacteroidota > Constantimarinum)
The steps and any description are KEGG's general ones. This genome's genes are matched to them by orthology.
Only part of this genome's gene assignments is listed here.
Class: Metabolism > Lipid metabolism

Reactions
1,2-Diacyl-sn-glycerol => Phosphatidate. ATP + 1,2-Diacyl-sn-glycerol <=> ADP + Phosphatidate (R02240, EC 2.7.1.107). Catalysed by diacylglycerol kinase (ATP): ALE3EI_2515.
